A KEGG organism pathway
Organism: Fructilactobacillus carniphilus (Prokaryotes > Bacteria > Bacilli > Fructilactobacillus)
Genes are placed on KEGG's reference pathway by orthology. The organism may not use every step.
Only part of this genome's gene assignments is listed here.

Reactions:
* Acetyl-CoA <=> Acetoacetyl-CoA. 2 Acetyl-CoA <=> CoA + Acetoacetyl-CoA (R00238, EC 2.3.1.9). Catalysed by acetyl-CoA C-acetyltransferase: M3M37_06640.
* Acetyl-CoA + Acetoacetyl-CoA => (S)-3-Hydroxy-3-methylglutaryl-CoA. (S)-3-Hydroxy-3-methylglutaryl-CoA + CoA <=> Acetyl-CoA + H2O + Acetoacetyl-CoA (R01978, EC 2.3.3.10). Catalysed by hydroxymethylglutaryl-CoA synthase: M3M37_01760.

This pathway is Valine, leucine and isoleucine degradation - Fructilactobacillus carniphilus.
KEGG pathway fcp00280
Class: Metabolism > Amino acid metabolism
